Heparan sulfate biosynthesis in Lepeophtheirus salmonis

Class: Glycan metabolism. Proteins placed by automatic annotation (unreviewed entries).

Member: protein xylosyltransferase (EC 2.4.2.26). Genes: LSAA_1297 (A0A7R8CHA2)
  L-seryl-[protein] + UDP-alpha-D-xylose = 3-O-(beta-D-xylosyl)-L-seryl-[protein] + UDP + H(+) [RHEA:50192]
Other members. Genes: LSAA_3564 (A0A7R8CGI5)
